Cell division > cytokinesis > phragmoplast microtubule organization
Arabidopsis thaliana, MapMan bin assignment (MapMan store resource 532)

Identifier: 13.4.3
Parent bin: Cell division > cytokinesis
Child terms with annotated genes: Cell division > cytokinesis > phragmoplast microtubule organization > microtubule plus-end-tracking protein (EB1) (3); Cell division > cytokinesis > phragmoplast microtubule organization > Kinesin-12-regulating protein kinase (TIO) (1); Cell division > cytokinesis > phragmoplast microtubule organization > protein kinase (RUK) (1); Cell division > cytokinesis > phragmoplast microtubule organization > microtubule-based motor protein (Kinesin-10) (1); Cell division > cytokinesis > phragmoplast microtubule organization > microtubule-associated protein (MAP65-3) (1); Cell division > cytokinesis > phragmoplast microtubule organization > microtubule-associated protein (MAP65-2) (1); Cell division > cytokinesis > phragmoplast microtubule organization > regulatory protein (Kinesin-12) of phragmoplast integrity (3)

Cell division > cytokinesis > phragmoplast microtubule organization > microtubule plus-end-tracking protein (EB1) (3):
- EB1a (microtubule end binding protein EB1A)
- EB1B (end binding protein 1B)
- EB1C (end binding protein 1C)

Cell division > cytokinesis > phragmoplast microtubule organization > Kinesin-12-regulating protein kinase (TIO) (1):
FU

Cell division > cytokinesis > phragmoplast microtubule organization > protein kinase (RUK) (1):
- AT5G18700 (kinase family with ARM repeat domain-containing protein)

Cell division > cytokinesis > phragmoplast microtubule organization > microtubule-based motor protein (Kinesin-10) (1):
- AT4G14330 (P-loop containing nucleoside triphosphate hydrolases superfamily protein)

Cell division > cytokinesis > phragmoplast microtubule organization > microtubule-associated protein (MAP65-3) (1):
- PLE (Microtubule associated protein (MAP65/ASE1) family protein)

Cell division > cytokinesis > phragmoplast microtubule organization > microtubule-associated protein (MAP65-2) (1):
- MAP65-2 (microtubule-associated protein 65-2)

Cell division > cytokinesis > phragmoplast microtubule organization > regulatory protein (Kinesin-12) of phragmoplast integrity (3):
- AT3G44050 (P-loop containing nucleoside triphosphate hydrolases superfamily protein)
- POK2 (phragmoplast orienting kinesin 2)
- POK1 (phragmoplast orienting kinesin 1)
